DTTP biosynthesis in Sandaracinobacteroides saxicola

Class: Pyrimidine metabolism. Proteins placed by automatic annotation (unreviewed entries).

Member: thymidylate synthase (EC 2.1.1.45). Genes: thyA (H3309_10720, A0A7G5IMN8)
  dUMP + (6R)-5,10-methylene-5,6,7,8-tetrahydrofolate = 7,8-dihydrofolate + dTMP [RHEA:12104]
